Organism: Aliidiomarina haloalkalitolerans. Proteins placed by automatic annotation (unreviewed entries).

Sub-pathway: thiamine diphosphate from thiamine phosphate
Step 1 of 1: thiamine-phosphate kinase (EC 2.7.4.16). Genes: thiL (CWE06_07430, A0A432VTQ9)
  thiamine phosphate + ATP = thiamine diphosphate + ADP [RHEA:15913]

Not placed at a step:
Member: tRNA uracil 4-sulfurtransferase (EC 2.8.1.4). Genes: thiI (CWE06_07455, A0A432VTU8)
  [ThiI sulfur-carrier protein]-S-sulfanyl-L-cysteine + a uridine in tRNA + 2 reduced [2Fe-2S]-[ferredoxin] + ATP + H(+) = [ThiI sulfur-carrier protein]-L-cysteine + a 4-thiouridine in tRNA + 2 oxidized [2Fe-2S]-[ferredoxin] + AMP + diphosphate [RHEA:24176]
  [ThiS sulfur-carrier protein]-C-terminal Gly-Gly-AMP + S-sulfanyl-L-cysteinyl-[cysteine desulfurase] + AH2 = [ThiS sulfur-carrier protein]-C-terminal-Gly-aminoethanethioate + L-cysteinyl-[cysteine desulfurase] + A + AMP + 2 H(+) [RHEA:43340]

Pathway: thiamine diphosphate biosynthesis (cofactor biosynthesis) in Aliidiomarina haloalkalitolerans.
